# Pantothenate and CoA biosynthesis - Tsuneonella flava
KEGG pathway tfv00770
Organism: Tsuneonella flava (Prokaryotes > Bacteria > Alphaproteobacteria > Tsuneonella)
Genes are placed on KEGG's reference pathway by orthology. The organism may not use every step.
Class: Metabolism > Metabolism of cofactors and vitamins

Coenzyme A biosynthesis, pantothenate => CoA (module M00120, complete in this genome):
Step 1: Pantothenate => D-4'-Phosphopantothenate. ATP + Pantothenate <=> ADP + D-4'-Phosphopantothenate (R03018, EC 2.7.1.33). Catalysed by type III pantothenate kinase: IDJ81_11265.
Step 2: D-4'-Phosphopantothenate => (R)-4'-Phosphopantothenoyl-L-cysteine. CTP + D-4'-Phosphopantothenate + L-Cysteine <=> CMP + Diphosphate + (R)-4'-Phosphopantothenoyl-L-cysteine (R04231, EC 6.3.2.5). Catalysed by phosphopantothenoylcysteine decarboxylase / phosphopantothenate---cysteine ligase: IDJ81_15280.
Step 3: (R)-4'-Phosphopantothenoyl-L-cysteine => Pantetheine 4'-phosphate. (R)-4'-Phosphopantothenoyl-L-cysteine <=> Pantetheine 4'-phosphate + CO2 (R03269, EC 4.1.1.36). Catalysed by phosphopantothenoylcysteine decarboxylase / phosphopantothenate---cysteine ligase: IDJ81_15280.
Step 4: Pantetheine 4'-phosphate <=> Dephospho-CoA. ATP + Pantetheine 4'-phosphate <=> Diphosphate + Dephospho-CoA (R03035, EC 2.7.7.3). Catalysed by pantetheine-phosphate adenylyltransferase: coaD (IDJ81_10920).
Step 5: Dephospho-CoA => CoA. ATP + Dephospho-CoA <=> ADP + CoA (R00130, EC 2.7.1.24). Catalysed by dephospho-CoA kinase: IDJ81_02735.

Pantothenate biosynthesis, valine/L-aspartate => pantothenate (module M00119, partly present):
Step 1: L-Valine <=> 3-Methyl-2-oxobutanoic acid. L-Valine + 2-Oxoglutarate <=> 3-Methyl-2-oxobutanoic acid + L-Glutamate (R01214, EC 2.6.1.42). Catalysed by branched-chain amino acid aminotransferase: IDJ81_04190, IDJ81_09135.
Step 2: 3-Methyl-2-oxobutanoic acid => 2-Dehydropantoate. 5,10-Methylenetetrahydrofolate + 3-Methyl-2-oxobutanoic acid + H2O <=> Tetrahydrofolate + 2-Dehydropantoate (R01226, EC 2.1.2.11). Catalysed by 3-methyl-2-oxobutanoate hydroxymethyltransferase: panB (IDJ81_11070).
Step 3: 2-Dehydropantoate <=> (R)-Pantoate. Reaction R02472. No gene is listed for this step.
Step 4: New starting compound: L-Aspartate => beta-Alanine. Reaction R00489. No gene is listed for this step.
Step 5: (R)-Pantoate + beta-Alanine => Pantothenate. ATP + (R)-Pantoate + beta-Alanine <=> AMP + Diphosphate + Pantothenate (R02473, EC 6.3.2.1). Catalysed by pantoate--beta-alanine ligase: IDJ81_03940.

Further reactions:
  Pantetheine 4'-phosphate <=> Dephospho-CoA. Dephospho-CoA + H2O <=> Pantetheine 4'-phosphate + AMP (R03036, EC 3.6.1.9). Catalysed by nucleoside triphosphate diphosphatase: mazG (IDJ81_10730).
  CoA + Apo-[acyl-carrier protein] => Acyl-carrier protein + Adenosine 3',5'-bisphosphate. CoA + Apo-[acyl-carrier protein] <=> Adenosine 3',5'-bisphosphate + Acyl-carrier protein (R01625, EC 2.7.8.7). Catalysed by holo-[acyl-carrier protein] synthase: IDJ81_09390.
  Pyruvate => (S)-2-Acetolactate. (S)-2-Acetolactate + CO2 <=> 2 Pyruvate (R00226, EC 2.2.1.6). Catalysed by acetolactate synthase I/II/III large subunit: IDJ81_08720, ilvB (IDJ81_10960); acetolactate synthase I/III small subunit: ilvN (IDJ81_10965).
  (S)-2-Acetolactate => (R)-2,3-Dihydroxy-3-methylbutanoate. (R)-2,3-Dihydroxy-3-methylbutanoate + NADP+ <=> (S)-2-Acetolactate + NADPH + H+ (R04439, EC 1.1.1.86). Catalysed by ketol-acid reductoisomerase: ilvC (IDJ81_10970).
  (R)-2,3-Dihydroxy-3-methylbutanoate => 3-Methyl-2-oxobutanoic acid. (R)-2,3-Dihydroxy-3-methylbutanoate <=> 3-Methyl-2-oxobutanoic acid + H2O (R04441, EC 4.2.1.9). Catalysed by dihydroxy-acid dehydratase: ilvD (IDJ81_11530).
  Pantetheine => Pantetheine 4'-phosphate. ATP + Pantetheine <=> ADP + Pantetheine 4'-phosphate (R02971, EC 2.7.1.33). Catalysed by type III pantothenate kinase: IDJ81_11265.
  N-((R)-Pantothenoyl)-L-cysteine => (R)-4'-Phosphopantothenoyl-L-cysteine. ATP + N-((R)-Pantothenoyl)-L-cysteine <=> ADP + (R)-4'-Phosphopantothenoyl-L-cysteine (R04391, EC 2.7.1.33). Catalysed by type III pantothenate kinase: IDJ81_11265.

Modules complete in this genome:
  Valine/isoleucine biosynthesis, pyruvate => valine / 2-oxobutanoate => isoleucine (M00019)
  Coenzyme A biosynthesis, pantothenate => CoA (M00120)
